1611836.4 (emmamglass/ProbioticsAndWomensHealth): Vitamin B6 metabolism
Organism: Staphylococcus pragensis
7 reactions and 6 genes.
The model file names no subsystems; reactions are grouped by the subsystem or pathway that their identifiers have in BiGG, VMH, KEGG or MetaCyc, so a group may be only a fragment of its pathway.
The model names genes by KEGG entries, such as sha:SH1578. These are probably homologs, not this organism's own genes.

1. O-Phospho-4-hydroxy-L-threonine phospho-lyase (adding water) (rxn03446_c), EC 4.2.3.1
   4-(Phosphonooxy)-threonine + H2O -> 4-Hydroxy-L-threonine + Phosphate  (cytosol)
   Genes: sha:SH1578

2. 2.7.1.35 (Plastidal) (rxn38692_c), EC 2.7.1.-
   Pyridoxol + ATP <-> Pyridoxine phosphate + ADP + H+  (cytosol)
   Genes: shom:EGX58_03295 or rsk:RSKD131_0231

3. 2.7.1.35 (Plastidal) (rxn38694_c)
   PM + ATP <-> Pyridoxamine phosphate + ADP + H+  (cytosol)
   Genes: shom:EGX58_03295 or rsk:RSKD131_0231

4. PYRIDOXINE-4-DEHYDROGENASE-RXN (rxn38275_c), EC 1.1.1.65
   NADP + Pyridoxol <-> NADPH + H+ + Pyridoxal  (cytosol)
   Genes: eda:GWR55_17120 or hbo:Hbor_37080

5. Rxnbwi-11.D (rxn38691_c), EC 2.7.1.35
   Pyridoxal + ATP <-> Pyridoxal phosphate + ADP + H+  (cytosol)
   Genes: shom:EGX58_03295 or rsk:RSKD131_0231

6. NAD-dependent threonine 4-phosphate dehydrogenase (rxn03951_c), EC 1.1.1.262
   NAD + 4-(Phosphonooxy)-threonine <-> 2-Amino-3-oxo-4-phosphonooxybutyrate + NADH + H+  (cytosol)
   Genes: rhj:HZY79_12550

7. rxn05116 (rxn05116_c)
   H+ + 2-Amino-3-oxo-4-phosphonooxybutyrate -> 3-Amino-2-oxopropyl phosphate + CO2  (cytosol)
   Genes: rhj:HZY79_12550